DTTP biosynthesis in Trichoderma parareesei

Class: Pyrimidine metabolism. Proteins placed by automatic annotation (unreviewed entries).

Member: thymidylate synthase (EC 2.1.1.45). Genes: A9Z42_0035620 (A0A2H2Z4L4)
  dUMP + (6R)-5,10-methylene-5,6,7,8-tetrahydrofolate = 7,8-dihydrofolate + dTMP [RHEA:12104]
